Redox homeostasis > glutathione-based redox regulation > glutathione S-transferase activities
Durio zibethinus, MapMan bin assignment (PLAZA 5.0)

Identifier: 10.3.3
Parent bin: Redox homeostasis > glutathione-based redox regulation
Child terms with annotated genes: Redox homeostasis > glutathione-based redox regulation > glutathione S-transferase activities > class zeta glutathione S-transferase (2); Redox homeostasis > glutathione-based redox regulation > glutathione S-transferase activities > class theta glutathione S-transferase (2); Redox homeostasis > glutathione-based redox regulation > glutathione S-transferase activities > class tau glutathione S-transferase (38); Redox homeostasis > glutathione-based redox regulation > glutathione S-transferase activities > class phi glutathione S-transferase (9); Redox homeostasis > glutathione-based redox regulation > glutathione S-transferase activities > class lambda glutathione S-transferase (3); Redox homeostasis > glutathione-based redox regulation > glutathione S-transferase activities > class TCHQD glutathione S-transferase (1)

Redox homeostasis > glutathione-based redox regulation > glutathione S-transferase activities > class zeta glutathione S-transferase (2):
- Duzib138G1114
- Duzib235G0539

Redox homeostasis > glutathione-based redox regulation > glutathione S-transferase activities > class theta glutathione S-transferase (2):
Duzib084G1180, Duzib068G1346

Redox homeostasis > glutathione-based redox regulation > glutathione S-transferase activities > class tau glutathione S-transferase (38):
Duzib052G1082, Duzib068G0677, Duzib068G1347, Duzib084G1018, Duzib093G1194, Duzib106G0233, Duzib106G0803, Duzib106G0866, Duzib106G1930, Duzib128G0645, Duzib128G0725, Duzib128G0980, Duzib138G1128, Duzib138G1644, Duzib151G0544, Duzib151G0545, Duzib168G0216, Duzib168G0390, Duzib168G1636, Duzib177G0188, Duzib177G0734, Duzib177G0799, Duzib177G0922, Duzib187G0502, Duzib187G0860,
Duzib205G0432, Duzib212G0512, Duzib212G0517, Duzib213G0226, Duzib213G0366, Duzib213G0931, Duzib248G1359, Duzib248G1392, Duzib248G1542, Duzib251G0322, Duzib251G0455, Duzib268G0162, Duzib268G1295

Redox homeostasis > glutathione-based redox regulation > glutathione S-transferase activities > class phi glutathione S-transferase (9):
Duzib047G0002, Duzib116G0842, Duzib138G0415, Duzib138G0573, Duzib138G1686, Duzib138G1769, Duzib138G1889, Duzib211G0007, Duzib211G0701

Redox homeostasis > glutathione-based redox regulation > glutathione S-transferase activities > class lambda glutathione S-transferase (3):
Duzib093G1189, Duzib114G0450, Duzib128G0323

Redox homeostasis > glutathione-based redox regulation > glutathione S-transferase activities > class TCHQD glutathione S-transferase (1):
- Duzib041G0058
